A KEGG organism pathway
Organism: Lemur catta (Ring-tailed lemur) (Eukaryotes > Animals > Mammals > Primates)
Projected from a reference pathway through KEGG orthologs, so not all of it need apply to this organism.

Reaction sequence 1
(1) L-Tyrosine => 3-(4-Hydroxyphenyl)pyruvate. L-Tyrosine + 2-Oxoglutarate <=> 3-(4-Hydroxyphenyl)pyruvate + L-Glutamate (R00734, EC 2.6.1.1, 2.6.1.5). Catalysed by tyrosine aminotransferase: TAT (123625036); aspartate aminotransferase, cytoplasmic: GOT1L1 (123626687), GOT1 (123650153); aspartate aminotransferase, mitochondrial: GOT2 (123625257), 123628641. Alternatively: L-Tyrosine + H2O + Oxygen <=> 3-(4-Hydroxyphenyl)pyruvate + Ammonia + Hydrogen peroxide (R00729, EC 1.4.3.2). Catalysed by L-amino-acid oxidase: IL4I1 (123623795).
(2) 3-(4-Hydroxyphenyl)pyruvate => Homogentisate. 3-(4-Hydroxyphenyl)pyruvate + Oxygen <=> Homogentisate + CO2 (R02521, EC 1.13.11.27). Catalysed by 4-hydroxyphenylpyruvate dioxygenase: HPD (123626080).
(3) Homogentisate => 4-Maleylacetoacetate. Homogentisate + Oxygen <=> 4-Maleylacetoacetate (R02519, EC 1.13.11.5). Catalysed by homogentisate 1,2-dioxygenase: HGD (123630501).
(4) 4-Maleylacetoacetate <=> 4-Fumarylacetoacetate (R03181, EC 5.2.1.2). Catalysed by maleylacetoacetate isomerase: GSTZ1 (123646173).
(5) 4-Fumarylacetoacetate => Acetoacetate + Fumarate. Acetoacetate + Fumarate <=> 4-Fumarylacetoacetate + H2O (R01364, EC 3.7.1.2). Catalysed by fumarylacetoacetase: FAH (123645018).

Reaction sequence 2
(1) L-Tyrosine => 3,4-Dihydroxy-L-phenylalanine. L-Tyrosine + Oxygen <=> 3,4-Dihydroxy-L-phenylalanine + H2O (R00731, EC 1.14.18.1). Catalysed by tyrosinase: TYR (123642237). Alternatively: Tetrahydrobiopterin + L-Tyrosine + Oxygen <=> 3,4-Dihydroxy-L-phenylalanine + Dihydrobiopterin + H2O (R01815, EC 1.14.16.2). Catalysed by tyrosine 3-monooxygenase: TH (123642916).
(2) 3,4-Dihydroxy-L-phenylalanine => Dopamine. 3,4-Dihydroxy-L-phenylalanine <=> Dopamine + CO2 (R02080, EC 4.1.1.28). Catalysed by aromatic-L-amino-acid/L-tryptophan decarboxylase: DDC (123647351).
(3) Dopamine => L-Noradrenaline. Dopamine + 2 Ascorbate + Oxygen <=> L-Noradrenaline + 2 Monodehydroascorbate + H2O (R02535, EC 1.14.17.1). Catalysed by dopamine beta-monooxygenase: DBH (123646086).
(4) L-Noradrenaline => L-Adrenaline. S-Adenosyl-L-methionine + L-Noradrenaline <=> S-Adenosyl-L-homocysteine + L-Adrenaline (R02533, EC 2.1.1.28). Catalysed by phenylethanolamine N-methyltransferase: PNMT (123620835).

Reaction sequence 3
(1) L-Tyrosine => 3-Iodo-L-tyrosine. Hydroiodic acid + 3-Iodo-L-tyrosine <=> Iodine + L-Tyrosine (R03539, EC 1.11.1.8). Catalysed by thyroid peroxidase: TPO (123636559).
(2) 3-Iodo-L-tyrosine => 3,5-Diiodo-L-tyrosine. Hydroiodic acid + 3,5-Diiodo-L-tyrosine <=> 3-Iodo-L-tyrosine + Iodine (R03973, EC 1.11.1.8). Catalysed by thyroid peroxidase: TPO.
(3) 3,5-Diiodo-L-tyrosine => Triiodothyronine. 3-Iodo-L-tyrosine + 3,5-Diiodo-L-tyrosine + Hydrogen peroxide <=> Triiodothyronine + Dehydroalanine + 2 H2O (R03953, EC 1.11.1.8). Catalysed by thyroid peroxidase: TPO.
(4) From the product of step 2: 3,5-Diiodo-L-tyrosine => Thyroxine. 2 3,5-Diiodo-L-tyrosine + Hydrogen peroxide <=> Thyroxine + Dehydroalanine + 2 H2O (R03208, EC 1.11.1.8). Catalysed by thyroid peroxidase: TPO.

Further reactions
- 3,4-Dihydroxyphenylacetaldehyde => 3,4-Dihydroxyphenylacetate. 3,4-Dihydroxyphenylacetaldehyde + NAD+ + H2O <=> 3,4-Dihydroxyphenylacetate + NADH + H+ (R03300, EC 1.2.1.5). Catalysed by aldehyde dehydrogenase (NAD(P)+): ALDH3B1 (123642824), 123642827, ALDH3A1 (123650577).
- 3,4-Dihydroxyphenylacetate => Homovanillate. S-Adenosyl-L-methionine + 3,4-Dihydroxyphenylacetate <=> S-Adenosyl-L-homocysteine + Homovanillate (R03304, EC 2.1.1.6). Catalysed by catechol O-methyltransferase: COMT (123626262), TOMT (123641080).
- 3,4-Dihydroxyphenylacetaldehyde => 3,4-Dihydroxyphenylacetate. 3,4-Dihydroxyphenylacetaldehyde + NADP+ + H2O <=> 3,4-Dihydroxyphenylacetate + NADPH + H+ (R03302, EC 1.2.1.5). Catalysed by aldehyde dehydrogenase (NAD(P)+): ALDH3B1, 123642827, ALDH3A1.
- L-Dopachrome <=> 5,6-Dihydroxyindole-2-carboxylate (R03673, EC 5.3.3.12). Catalysed by dopachrome tautomerase: DCT (123648840).
- 5,6-Dihydroxyindole-2-carboxylate => 5,6-Indolequinone-2-carboxylic acid. 2 5,6-Dihydroxyindole-2-carboxylate + Oxygen <=> 2 5,6-Indolequinone-2-carboxylic acid + 2 H2O (R08965, EC 1.14.18.-). Catalysed by tyrosinase-related protein 1: TYRP1 (123645903).
- 5,6-Dihydroxyindole => Indole-5,6-quinone. 2 5,6-Dihydroxyindole + Oxygen <=> 2 Indole-5,6-quinone + 2 H2O (R04884, EC 1.14.18.1). Catalysed by tyrosinase: TYR.
- L-Tyrosine => Tyramine. L-Tyrosine <=> Tyramine + CO2 (R00736, EC 4.1.1.28). Catalysed by aromatic-L-amino-acid/L-tryptophan decarboxylase: DDC.
- Tyramine => 4-Hydroxyphenylacetaldehyde. Tyramine + H2O + Oxygen <=> 4-Hydroxyphenylacetaldehyde + Ammonia + Hydrogen peroxide (R02382, EC 1.4.3.21, 1.4.3.4). Catalysed by monoamine oxidase: 123637477, 123643282, 123648852; primary-amine oxidase: AOC2 (123620980), AOC3 (123620982), 123620983.
- 4-Hydroxyphenylacetaldehyde <=> 4-Hydroxyphenylacetate. 4-Hydroxyphenylacetaldehyde + NAD+ + H2O <=> 4-Hydroxyphenylacetate + NADH + H+ (R02695, EC 1.2.1.5). Catalysed by aldehyde dehydrogenase (NAD(P)+): ALDH3B1, 123642827, ALDH3A1.
- 3-Fumarylpyruvate => Pyruvate + Fumarate. 3-Fumarylpyruvate + H2O <=> Fumarate + Pyruvate (R01085, EC 3.7.1.5). Catalysed by acylpyruvate hydrolase: FAHD1 (123631467).
- Gentisate aldehyde => 2,5-Dihydroxybenzoate. 2,5-Dihydroxybenzoate + Hydrogen peroxide <=> Gentisate aldehyde + Oxygen + H2O (R02657, EC 1.2.3.1). Catalysed by aldehyde oxidase: 123643320, 123643621, 123643919.
- 4-Hydroxyphenylacetaldehyde <=> 4-Hydroxyphenylacetate. 4-Hydroxyphenylacetaldehyde + NADP+ + H2O <=> 4-Hydroxyphenylacetate + NADPH + H+ (R02697, EC 1.2.1.5). Catalysed by aldehyde dehydrogenase (NAD(P)+): ALDH3B1, 123642827, ALDH3A1.
- L-Tyrosine => Dopaquinone. 3,4-Dihydroxy-L-phenylalanine + L-Tyrosine + Oxygen <=> Dopaquinone + 3,4-Dihydroxy-L-phenylalanine + H2O (R02078, EC 1.14.18.1). Catalysed by tyrosinase: TYR.
- 3-(4-Hydroxyphenyl)pyruvate <=> 2-Hydroxy-3-(4-hydroxyphenyl)propenoate (R03342, EC 5.3.2.1). Catalysed by phenylpyruvate tautomerase: MIF (123626165).
- Dopamine => 3,4-Dihydroxyphenylacetaldehyde. Dopamine + H2O + Oxygen <=> 3,4-Dihydroxyphenylacetaldehyde + Ammonia + Hydrogen peroxide (R04300, EC 1.4.3.21, 1.4.3.4). Catalysed by monoamine oxidase: 123637477, 123643282, 123648852; primary-amine oxidase: AOC2, AOC3, 123620983.
- Dopamine => 3-Methoxytyramine. S-Adenosyl-L-methionine + Dopamine <=> S-Adenosyl-L-homocysteine + 3-Methoxytyramine (R04301, EC 2.1.1.6). Catalysed by catechol O-methyltransferase: COMT, TOMT.
- 3-Methoxytyramine => 3-Methoxy-4-hydroxyphenylacetaldehyde. 3-Methoxytyramine + H2O + Oxygen <=> 3-Methoxy-4-hydroxyphenylacetaldehyde + Hydrogen peroxide + Ammonia (R04890, EC 1.4.3.4). Catalysed by monoamine oxidase: 123637477, 123643282, 123648852.
- 3-Methoxy-4-hydroxyphenylacetaldehyde => Homovanillate. 3-Methoxy-4-hydroxyphenylacetaldehyde + NAD+ + H2O <=> Homovanillate + NADH + H+ (R04888, EC 1.2.1.5). Catalysed by aldehyde dehydrogenase (NAD(P)+): ALDH3B1, 123642827, ALDH3A1.
- 3-Methoxy-4-hydroxyphenylacetaldehyde => Homovanillate. 3-Methoxy-4-hydroxyphenylacetaldehyde + NADP+ + H2O <=> Homovanillate + NADPH + H+ (R04889, EC 1.2.1.5). Catalysed by aldehyde dehydrogenase (NAD(P)+): ALDH3B1, 123642827, ALDH3A1.
- L-Noradrenaline => 3,4-Dihydroxymandelaldehyde. L-Noradrenaline + H2O + Oxygen <=> 3,4-Dihydroxymandelaldehyde + Ammonia + Hydrogen peroxide (R02532, EC 1.4.3.4). Catalysed by monoamine oxidase: 123637477, 123643282, 123648852.
- 3,4-Dihydroxymandelaldehyde <=> 3,4-Dihydroxymandelate. 3,4-Dihydroxymandelaldehyde + NAD+ + H2O <=> 3,4-Dihydroxymandelate + NADH + H+ (R04882, EC 1.2.1.5). Catalysed by aldehyde dehydrogenase (NAD(P)+): ALDH3B1, 123642827, ALDH3A1.
- 3,4-Dihydroxymandelate <=> 3-Methoxy-4-hydroxymandelate. S-Adenosyl-L-methionine + 3,4-Dihydroxymandelate <=> S-Adenosyl-L-homocysteine + 3-Methoxy-4-hydroxymandelate (R04887, EC 2.1.1.6). Catalysed by catechol O-methyltransferase: COMT, TOMT.
- 3,4-Dihydroxymandelaldehyde <=> 3,4-Dihydroxymandelate. 3,4-Dihydroxymandelaldehyde + NADP+ + H2O <=> 3,4-Dihydroxymandelate + NADPH + H+ (R04883, EC 1.2.1.5). Catalysed by aldehyde dehydrogenase (NAD(P)+): ALDH3B1, 123642827, ALDH3A1.
- L-Noradrenaline => L-Normetanephrine. S-Adenosyl-L-methionine + L-Noradrenaline <=> S-Adenosyl-L-homocysteine + L-Normetanephrine (R02534, EC 2.1.1.6). Catalysed by catechol O-methyltransferase: COMT, TOMT.
- L-Normetanephrine => 3-Methoxy-4-hydroxyphenylglycolaldehyde. L-Normetanephrine + H2O + Oxygen <=> 3-Methoxy-4-hydroxyphenylglycolaldehyde + Ammonia + Hydrogen peroxide (R04893, EC 1.4.3.4). Catalysed by monoamine oxidase: 123637477, 123643282, 123648852.
- 3-Methoxy-4-hydroxyphenylglycolaldehyde => 3-Methoxy-4-hydroxymandelate. 3-Methoxy-4-hydroxyphenylglycolaldehyde + NAD+ + H2O <=> 3-Methoxy-4-hydroxymandelate + NADH + H+ (R04891, EC 1.2.1.5). Catalysed by aldehyde dehydrogenase (NAD(P)+): ALDH3B1, 123642827, ALDH3A1.
- 3-Methoxy-4-hydroxyphenylglycolaldehyde => 3-Methoxy-4-hydroxymandelate. 3-Methoxy-4-hydroxyphenylglycolaldehyde + NADP+ + H2O <=> 3-Methoxy-4-hydroxymandelate + NADPH + H+ (R04892, EC 1.2.1.5). Catalysed by aldehyde dehydrogenase (NAD(P)+): ALDH3B1, 123642827, ALDH3A1.
- L-Adrenaline => 3,4-Dihydroxymandelaldehyde. L-Adrenaline + H2O + Oxygen <=> 3,4-Dihydroxymandelaldehyde + Methylamine + Hydrogen peroxide (R02919, EC 1.4.3.4). Catalysed by monoamine oxidase: 123637477, 123643282, 123648852.
- L-Adrenaline => L-Metanephrine. S-Adenosyl-L-methionine + L-Adrenaline <=> S-Adenosyl-L-homocysteine + L-Metanephrine (R02920, EC 2.1.1.6). Catalysed by catechol O-methyltransferase: COMT, TOMT.
- L-Metanephrine => 3-Methoxy-4-hydroxyphenylglycolaldehyde. L-Metanephrine + H2O + Oxygen <=> 3-Methoxy-4-hydroxyphenylglycolaldehyde + Hydrogen peroxide + Methylamine (R04894, EC 1.4.3.4). Catalysed by monoamine oxidase: 123637477, 123643282, 123648852.
- 3,4-Dihydroxyphenylethyleneglycol <=> 3,4-Dihydroxymandelaldehyde. 3,4-Dihydroxyphenylethyleneglycol + NAD+ <=> 3,4-Dihydroxymandelaldehyde + NADH + H+ (R04880, EC 1.1.1.1). Catalysed by S-(hydroxymethyl)glutathione dehydrogenase / alcohol dehydrogenase: ADH5 (123627341); alcohol dehydrogenase 1/7: 123627348, 123627349, 123627350, 123627351, 123627353, ADH7 (123627354); alcohol dehydrogenase 4: 123627338, ADH4 (123627339).
- 3,4-Dihydroxyphenylethyleneglycol => 3-Methoxy-4-hydroxyphenylethyleneglycol. S-Adenosyl-L-methionine + 3,4-Dihydroxyphenylethyleneglycol <=> S-Adenosyl-L-homocysteine + 3-Methoxy-4-hydroxyphenylethyleneglycol (R04881, EC 2.1.1.6). Catalysed by catechol O-methyltransferase: COMT, TOMT.

Name of this pathway: Tyrosine metabolism - Lemur catta (Ring-tailed lemur)
KEGG pathway lcat00350
Class: Metabolism > Amino acid metabolism

Modules complete in this genome
- Thyroid hormone biosynthesis, tyrosine => triiodothyronine/thyroxine (M00043)
- Catecholamine biosynthesis, tyrosine => dopamine => noradrenaline => adrenaline (M00042)
- Tyrosine degradation, tyrosine => homogentisate (M00044)
